Polypeptide chain elongation in Jeotgalibaca dankookensis

Class: Protein biosynthesis. Proteins placed by automatic annotation (unreviewed entries).

Other members. Genes: efp (BW727_100912, A0A1S6IP21)
